# Thiamine metabolism - Pendulispora rubella
KEGG pathway prue00730
Organism: Pendulispora rubella (Prokaryotes > Bacteria > Myxococcota > Pendulispora)
Genes are placed on KEGG's reference pathway by orthology. The organism may not use every step.
Class: Metabolism > Metabolism of cofactors and vitamins

[Thiamine biosynthesis, prokaryotes, AIR (+ DXP/glycine) => TMP/TPP (module M00895, partly present)]
Step 1: Sulfur-carrier protein => Adenylyl-[sulfur-carrier protein]. Reaction R07459. No gene is listed for this step.
Step 2: Adenylyl-[sulfur-carrier protein] => Thiocarboxy-[sulfur-carrier protein]. Reaction R07461. No gene is listed for this step.
Step 3: New starting compound: Glycine => Iminoglycine. Glycine + Oxygen <=> Iminoglycine + Hydrogen peroxide (R07463, EC 1.4.3.19). Catalysed by glycine oxidase: LVJ94_37970.
Step 4: 1-Deoxy-D-xylulose 5-phosphate + Iminoglycine + Thiocarboxy-[sulfur-carrier protein] => 2-[(2R,5Z)-2-Carboxy-4-methylthiazol-5(2H)-ylidene]ethyl phosphate. 1-Deoxy-D-xylulose 5-phosphate + Iminoglycine + Thiocarboxy-[sulfur-carrier protein] <=> 2-[(2R,5Z)-2-Carboxy-4-methylthiazol-5(2H)-ylidene]ethyl phosphate + Sulfur-carrier protein + 2 H2O (R10247, EC 2.8.1.10). Catalysed by thiazole synthase: LVJ94_16220.
Step 5: 2-[(2R,5Z)-2-Carboxy-4-methylthiazol-5(2H)-ylidene]ethyl phosphate => 2-(2-Carboxy-4-methylthiazol-5-yl)ethyl phosphate. Reaction R09977. No gene is listed for this step.
Step 6: New starting compound: Aminoimidazole ribotide => 4-Amino-2-methyl-5-(phosphooxymethyl)pyrimidine. Aminoimidazole ribotide + S-Adenosyl-L-methionine <=> 4-Amino-2-methyl-5-(phosphooxymethyl)pyrimidine + 5'-Deoxyadenosine + L-Methionine + Formate + CO (R03472, EC 4.1.99.17). Catalysed by phosphomethylpyrimidine synthase: thiC (LVJ94_21140).
Step 7: 4-Amino-2-methyl-5-(phosphooxymethyl)pyrimidine => 4-Amino-5-hydroxymethyl-2-methylpyrimidine diphosphate. ATP + 4-Amino-2-methyl-5-(phosphooxymethyl)pyrimidine <=> ADP + 4-Amino-5-hydroxymethyl-2-methylpyrimidine diphosphate (R04509, EC 2.7.4.7). Catalysed by hydroxymethylpyrimidine/phosphomethylpyrimidine kinase: thiD (LVJ94_26105).
Step 8: 4-Amino-5-hydroxymethyl-2-methylpyrimidine diphosphate + 2-(2-Carboxy-4-methylthiazol-5-yl)ethyl phosphate => Thiamin monophosphate. 4-Amino-5-hydroxymethyl-2-methylpyrimidine diphosphate + 2-(2-Carboxy-4-methylthiazol-5-yl)ethyl phosphate <=> Thiamin monophosphate + Diphosphate + CO2 (R10712, EC 2.5.1.3). Catalysed by thiamine-phosphate pyrophosphorylase: LVJ94_14820, LVJ94_16230.
Step 9: Thiamin monophosphate => Thiamin diphosphate. ATP + Thiamin monophosphate <=> ADP + Thiamin diphosphate (R00617, EC 2.7.4.16). Catalysed by thiamine-monophosphate kinase: thiL (LVJ94_10920).

[Thiamine salvage pathway, HMP/HET => TMP (module M00899, partly present)]
Step 1: 5-(2-Hydroxyethyl)-4-methylthiazole => 4-Methyl-5-(2-phosphooxyethyl)thiazole. Reaction R04448. No gene is listed for this step.
Step 2: New starting compound: 4-Amino-5-hydroxymethyl-2-methylpyrimidine => 4-Amino-2-methyl-5-(phosphooxymethyl)pyrimidine. ATP + 4-Amino-5-hydroxymethyl-2-methylpyrimidine <=> ADP + 4-Amino-2-methyl-5-(phosphooxymethyl)pyrimidine (R03471, EC 2.7.1.49). Catalysed by hydroxymethylpyrimidine/phosphomethylpyrimidine kinase: thiD.
Step 3: 4-Amino-2-methyl-5-(phosphooxymethyl)pyrimidine => 4-Amino-5-hydroxymethyl-2-methylpyrimidine diphosphate. Reaction R04509 (thiD), as in step 7 of module M00895.
Step 4: 4-Amino-5-hydroxymethyl-2-methylpyrimidine diphosphate + 4-Methyl-5-(2-phosphooxyethyl)thiazole => Thiamin monophosphate. 4-Amino-5-hydroxymethyl-2-methylpyrimidine diphosphate + 4-Methyl-5-(2-phosphooxyethyl)thiazole <=> Diphosphate + Thiamin monophosphate (R03223, EC 2.5.1.3). Catalysed by thiamine-phosphate pyrophosphorylase: LVJ94_14820, LVJ94_16230.

[Further reactions]
- Thiamin monophosphate => Thiamine. Thiamin monophosphate + H2O <=> Thiamine + Orthophosphate (R02135, EC 3.1.3.1, 3.1.3.100). Catalysed by alkaline phosphatase: LVJ94_23030, LVJ94_23035, LVJ94_23125; ribosome biogenesis GTPase / thiamine phosphate phosphatase: rsgA (LVJ94_36155).
- Thiamin diphosphate => Thiamin monophosphate. Thiamin diphosphate + H2O <=> Thiamin monophosphate + Orthophosphate (R00615, EC 3.6.1.-). Catalysed by ribosome biogenesis GTPase / thiamine phosphate phosphatase: rsgA.
- Thiamin diphosphate => Thiamin triphosphate. Thiamin diphosphate + ADP <=> Thiamin triphosphate + AMP (R11319, EC 2.7.4.3). Catalysed by adenylate kinase: LVJ94_38325.
- Thiamine => 5-(2-Hydroxyethyl)-4-methylthiazole. Thiamine + Pyridine <=> Heteropyrithiamine + 5-(2-Hydroxyethyl)-4-methylthiazole (R02863, EC 2.5.1.2). Catalysed by thiamine pyridinylase: LVJ94_09055.
- [Enzyme]-cysteine + L-Cysteine => [Enzyme]-S-sulfanylcysteine. [Enzyme]-cysteine + L-Cysteine <=> [Enzyme]-S-sulfanylcysteine + L-Alanine (R07460, EC 2.8.1.7). Catalysed by cysteine desulfurase: LVJ94_09000, LVJ94_18975, LVJ94_21450.
